Organism: Verruconis gallopava. Proteins placed by automatic annotation (unreviewed entries).

Member: ribonucleoside-diphosphate reductase (EC 1.17.4.1). Genes: PV09_03811 (A0A0D2AE69)
  a 2'-deoxyribonucleoside 5'-diphosphate + [thioredoxin]-disulfide + H2O = a ribonucleoside 5'-diphosphate + [thioredoxin]-dithiol [RHEA:23252]

Pathway: DNA replication (genetic information processing) in Verruconis gallopava.
